GDP-alpha-D-mannose biosynthesis in Arenimonas caeni

Class: Nucleotide-sugar biosynthesis. Proteins placed by automatic annotation (unreviewed entries).

Sub-pathway: GDP-alpha-D-mannose from alpha-D-mannose 1-phosphate (GTP route)
Step 1 of 1: mannose-1-phosphate guanylyltransferase (EC 2.7.7.13). Genes: C6N40_01855 (A0A2P6MBN8)
  alpha-D-mannose 1-phosphate + GTP + H(+) = GDP-alpha-D-mannose + diphosphate [RHEA:15229]
